Nucleotide excision repair - Pseudoalteromonas espejiana
KEGG pathway pea03420
Organism: Pseudoalteromonas espejiana (Prokaryotes > Bacteria > other Gammaproteobacteria > Pseudoalteromonas)
The steps and any description are KEGG's general ones. This genome's genes are matched to them by orthology.
Class: Genetic Information Processing > Replication and repair

[Genes]
mfd (PESP_a1554): transcription-repair coupling factor (superfamily II helicase) [K03723; EC 5.6.2.4]
uvrA (PESP_a0385): excinuclease ABC subunit A [K03701]
uvrA (PESP_b0471): excinuclease ABC subunit A [K03701]
uvrB (PESP_a2511): excinuclease ABC subunit B [K03702]
uvrC (PESP_a1454): excinuclease ABC subunit C [K03703]
uvrD (PESP_a0149): DNA helicase II / ATP-dependent DNA helicase PcrA [K03657; EC 5.6.2.4]
uvrD (PESP_a2200): DNA helicase II / ATP-dependent DNA helicase PcrA [K03657; EC 5.6.2.4]
polA (PESP_a0323): DNA polymerase I [K02335; EC 2.7.7.7]
ligA (PESP_a2562): DNA ligase (NAD+) [K01972; EC 6.5.1.2]
